# Coenzyme metabolism > thiamine pyrophosphate biosynthesis > thiazole biosynthesis > hydoxyethylthiazole kinase

Organism: Selaginella moellendorffii
Source: MapMan bin assignment (PLAZA 5.0)

Genes assigned to this bin (2):
- SMO134G0250
- SMO137G0262

Identifier: 7.2.2.2
Parent bin: Coenzyme metabolism > thiamine pyrophosphate biosynthesis > thiazole biosynthesis
